Organism: Sphingopyxis alaskensis RB2256, genome GCF_000013985.1 (Alphaproteobacteria); 5 of 12 orthologous groups of one pathway present.

- MenH, 2-succinyl-6-hydroxy-2,4-cyclohexadiene-1-carboxylate synthase (COG0596; EC 4.2.99.20): SALA_RS00095 (WP_011540358.1, 327 aa), SALA_RS00390 (WP_011540416.1, 350 aa), SALA_RS00420 (WP_011540422.1, 448 aa), SALA_RS01000 (WP_011540514.1, 311 aa), SALA_RS01400 (WP_011540596.1, 249 aa), SALA_RS02240 (WP_011540758.1, 252 aa), SALA_RS02285 (WP_011540767.1, 250 aa), SALA_RS02390 (WP_202795309.1, 305 aa), SALA_RS03255 (WP_011540961.1, 307 aa), SALA_RS03430 (WP_011540998.1, 254 aa), SALA_RS03890 (WP_011541084.1, 307 aa), SALA_RS06050 (WP_011541501.1, 364 aa), SALA_RS06780 (WP_011541633.1, 289 aa), SALA_RS08900 (WP_011542043.1, 290 aa), SALA_RS09875 (WP_011542232.1, 249 aa), SALA_RS09880 (WP_011542233.1, 346 aa), SALA_RS10215 (WP_041384021.1, 362 aa), SALA_RS11315 (WP_011542507.1, 301 aa)
- MenE/FadK, O-succinylbenzoic acid-CoA ligase (COG0318; EC 6.2.1.26): SALA_RS00860 (WP_011540485.1, 554 aa), SALA_RS01105 (WP_011540536.1, 510 aa), SALA_RS01110 (WP_011540537.1, 510 aa), SALA_RS02450 (WP_011540801.1, 569 aa), SALA_RS04385 (WP_011541175.1, 503 aa), SALA_RS04445 (WP_192807450.1, 496 aa), SALA_RS04590 (WP_011541216.1, 501 aa), SALA_RS04600 (WP_011541218.1, 515 aa), SALA_RS05075 (WP_011541312.1, 571 aa), SALA_RS05950 (WP_153802776.1, 532 aa), SALA_RS08965 (WP_011542056.1, 521 aa), SALA_RS09470 (WP_011542155.1, 519 aa), SALA_RS09810 (WP_011542218.1, 510 aa), SALA_RS11700 (WP_041384082.1, 583 aa), SALA_RS16335 (WP_011536545.1, 495 aa)
- FadM, 1,4-dihydroxy-2-naphthoyl-CoA hydrolase (COG0824; EC 3.1.2.28): SALA_RS01660 (WP_011540646.1, 159 aa), SALA_RS03425 (WP_011540997.1, 145 aa), SALA_RS09350 (WP_011542131.1, 130 aa), SALA_RS15225 (WP_011543262.1, 153 aa), SALA_RS15585 (WP_011543331.1, 136 aa), SALA_RS16020 (WP_011543421.1, 150 aa)
- Add, 6-amino-6-deoxyfutalosine deaminase (COG1816; EC 3.5.4.40): SALA_RS10230 (WP_011542296.1, 341 aa)
- MtnN, Futalosine hydrolase (COG0775; EC 3.2.2.26): SALA_RS00850 (WP_011540483.1, 493 aa), SALA_RS11755 (WP_041383302.1, 220 aa)
Not found in this genome: MenF (COG1169), MenD (COG1165), MenC (COG1441), MenB (COG0447), MenA (COG1575), MqnA (COG1427), MqnD (COG2107)

Pathway or system: Menaquinone biosynthesis.
